Glutamate metabolism in Microtetraspora glauca NRRL B 3735
Subsystem of EMBL GEMs Microtetraspora glauca NRRL B 3735, a genome-scale metabolic model of Microtetraspora glauca NRRL B 3735. It holds 6 reactions and 8 genes.
The model file names no subsystems; reactions are grouped by the subsystem or pathway that their identifiers have in BiGG, VMH, KEGG or MetaCyc, so a group may be only a fragment of its pathway.

1. Glutamine synthetase (GLNS), EC 6.3.1.2
   ATP + L-Glutamate + Ammonium → ADP + L-Glutamine + H+ + Phosphate  (cytosol)
   Genes: WP_030496761.1

2. Glutaminase (GLUN), EC 6.3.5.5
   L-Glutamine + H2O → L-Glutamate + Ammonium  (cytosol)
   Genes: WP_030492181.1 or WP_030493548.1

3. Glutamate Decarboxylase (GLUDC), EC 4.1.1.15
   L-Glutamate + H+ → 4-Aminobutanoate + CO2  (cytosol)
   Genes: WP_030495850.1

4. Glutamate dehydrogenase  NAD (GLUDxi), EC 1.4.1.4
   L-Glutamate + H2O + NAD+ → 2-Oxoglutarate + H+ + NADH + Ammonium  (cytosol)
   Genes: WP_030498384.1

5. Glutamate dehydrogenase (NADP) (GLUDy), EC 1.4.1.4
   L-Glutamate + H2O + NADP+ ⇌ 2-Oxoglutarate + H+ + NADPH + Ammonium  (cytosol)
   Genes: WP_030494248.1

6. Glutamate synthase (NADPH) (GLUSy), EC 1.4.1.13
   2-Oxoglutarate + L-Glutamine + H+ + NADPH → 2 L-Glutamate + NADP+  (cytosol)
   Genes: WP_030492929.1 and WP_030492930.1